Protein homeostasis > proteolysis > threonine-type peptidase activities
Solanum lycopersicum, MapMan bin assignment (PLAZA 5.0)

Identifier: 19.4.4
Parent bin: Protein homeostasis > proteolysis
Child terms with annotated genes: Protein homeostasis > proteolysis > threonine-type peptidase activities > T3-class gamma-glutamyl transpeptidase (GGT) (2)

Protein homeostasis > proteolysis > threonine-type peptidase activities > T3-class gamma-glutamyl transpeptidase (GGT) (2):
LOC101250409, LOC101263185
